# Lipid metabolism > glycerolipid biosynthesis > phosphatidylethanolamine > mitochondrial phosphatidylserine decarboxylation pathway > membrane juxtaposition-dependent route > MICOS complex > component Mic60

Organism: Zoysia japonica ssp. nagirizaki
Source: MapMan bin assignment (PLAZA 5.0)

Genes assigned to this bin (2):
- Zjn_sc00023.1.g04150.1.am.mkhc
- Zjn_sc00004.1.g11160.1.sm.mkhc

Identifier: 5.2.4.3.2.1.1
Parent bin: Lipid metabolism > glycerolipid biosynthesis > phosphatidylethanolamine > mitochondrial phosphatidylserine decarboxylation pathway > membrane juxtaposition-dependent route > MICOS complex
